One subsystem of Gut microbiome atlas model msp_0326, a genome-scale metabolic model of unclassified Alistipes (metagenomic species pangenome msp_0326): 11 reactions.
The model file names no subsystems; reactions are grouped by the subsystem or pathway that their identifiers have in BiGG, VMH, KEGG or MetaCyc, so a group may be only a fragment of its pathway.

reaction | equation | compartment | EC | gene rule | PMID
3-Deoxy-D-manno-octulosonate-8-phosphate 8-phosphohydrolase | H2O + 3-Deoxy-D-manno-octulosonate8-phosphate → Phosphate + H+ + KDO | cytosol | 3.1.3.45 | - | -
CTP:3-deoxy-D-manno-octulosonate cytidylyltransferase | CTP + KDO → PPi + CMP-KDO | cytosol | 2.7.7.38 | - | -
3-deoxy-D-manno-octulosonic acid transferase | CMP-KDO + Lipid IV(A) ⇌ CMP + KDO-lipid IV(A) | cytosol | 2.-.-.- | - | -
3-deoxy-D-manno-octulosonic acid transferase | CMP-KDO + KDO-lipid IV(A) ⇌ CMP + kdo2-lipid iva | cytosol | 2.-.-.- | - | -
Endotoxin Synthesis (lauroyl transferase) | kdo2-lipid iva + Dodecanoyl-ACP → Lauroyl-KDO2-lipid IV(A) + ACP | cytosol | 2.3.1.- | - | -
(R)-3-Hydroxytetradecanoly-[acyl-carrier-protein]:UDP-N-acetyl- | UDP-N-acetylglucosamine + HMA → UDP-3-O-(beta-hydroxymyristoyl)-N-acetylglucosamine + ACP | cytosol | 2.3.1.129 | - | -
UDP-3-O-acetylglucosamine deacetylase | H2O + UDP-3-O-(beta-hydroxymyristoyl)-N-acetylglucosamine → Acetate + UDP-3-O-(beta-hydroxymyristoyl)-D-glucosamine | cytosol | 3.5.1.- | - | -
UDP-3-O-(3-hydroxymyristoyl)glucosamine acyltransferase | UDP-3-O-(beta-hydroxymyristoyl)-D-glucosamine + HMA → H+ + UDP-2,3-bis(3-hydroxytetradecanoyl)glucosamine + ACP | cytosol | 2.3.1.- | - | -
UDP-2,3-bis(3-hydroxytetradecanoyl)glucosamine diphosphatase | H2O + UDP-2,3-bis(3-hydroxytetradecanoyl)glucosamine → UMP + Lipid X | cytosol | 3.6.1.- | - | -
UDP-2,3-bis(3-hydroxytetradecanoyl)-beta-D-glucosamine:2,3-bis-(3- | UDP-2,3-bis(3-hydroxytetradecanoyl)glucosamine + Lipid X ⇌ UDP + Lipid A disaccharide | cytosol | 2.4.1.182 | - | -
ATP:2,3,2',3'-tetrakis(3-hydroxytetradecanoyl)-D-glucosaminyl-beta- | ATP + Lipid A disaccharide → ADP + Lipid IV(A) | cytosol | 2.7.1.130 | - | -

Subsystem: Lipopolysaccharide biosynthesis